D-glycero-D-manno-heptose 7-phosphate biosynthesis in Siccibacter turicensis

Class: Carbohydrate biosynthesis. Proteins placed by automatic annotation (unreviewed entries).

Sub-pathway: D-glycero-alpha-D-manno-heptose 7-phosphate and D-glycero-beta-D-manno-heptose 7-phosphate from sedoheptulose 7-phosphate
Step 1 of 1: D-sedoheptulose-7-phosphate isomerase (EC 5.3.1.28). Genes: gmhA (C7G83_00070, A0A2P8VNP8)
  2 D-sedoheptulose 7-phosphate = D-glycero-alpha-D-manno-heptose 7-phosphate + D-glycero-beta-D-manno-heptose 7-phosphate [RHEA:27489]
